Ubiquinone biosynthesis in Variovorax guangxiensis

Class: Cofactor biosynthesis. Proteins placed by automatic annotation (unreviewed entries).

Member: 4-hydroxybenzoate polyprenyltransferase (EC 2.5.1.39). Genes: ubiA (EAH82_08985, A0A502DXC6), ubiA (GGD71_003518, A0A840G1F0)
  all-trans-octaprenyl diphosphate + 4-hydroxybenzoate = 4-hydroxy-3-(all-trans-octaprenyl)benzoate + diphosphate [RHEA:27782]
Member: 2-methoxy-6-polyprenyl-1,4-benzoquinol methylase (EC 2.1.1.201); demethylmenaquinone methyltransferase (EC 2.1.1.163). Genes: ubiE (GGD71_006649, A0A3S0XD68), ubiE (EAH82_06260, A0A502DVQ3), ubiE (EAH82_03950, A0A502E2I5)
  a 2-methoxy-6-(all-trans-polyprenyl)benzene-1,4-diol + S-adenosyl-L-methionine = a 5-methoxy-2-methyl-3-(all-trans-polyprenyl)benzene-1,4-diol + S-adenosyl-L-homocysteine + H(+) [RHEA:28286]
  a 2-demethylmenaquinol + S-adenosyl-L-methionine = a menaquinol + S-adenosyl-L-homocysteine + H(+) [RHEA:42640]
Member: 3-demethylubiquinol 3-O-methyltransferase (EC 2.1.1.64); 2-polyprenyl-6-hydroxyphenol methylase (EC 2.1.1.222). Genes: ubiG (GGD71_001084, A0A433MMC7), ubiG (EAH82_14675, A0A502DLY7)
  a 3-demethylubiquinol + S-adenosyl-L-methionine = a ubiquinol + S-adenosyl-L-homocysteine + H(+) [RHEA:44380]
  a 3-(all-trans-polyprenyl)benzene-1,2-diol + S-adenosyl-L-methionine = a 2-methoxy-6-(all-trans-polyprenyl)phenol + S-adenosyl-L-homocysteine + H(+) [RHEA:31411]
Member: 3-demethoxyubiquinol 3-hydroxylase (EC 1.14.99.60). Genes: coq7 (EAH82_07040, A0A502DT59), coq7 (GGD71_000453, A0A840FAI6)
  a 5-methoxy-2-methyl-3-(all-trans-polyprenyl)benzene-1,4-diol + AH2 + O2 = a 3-demethylubiquinol + A + H2O [RHEA:50908]
Other members. Genes: ubiB (EAH82_06245, A0A502DSP3), ubiB (GGD71_006646, A0A840FUH6)
